Organism: Mus musculus (translated from human by orthology)
Evidence: text mining, prediction, high-throughput screens or automatic expansion of pathway diagrams; not curated as such by hand

Text-mined or predicted regulation:
1. Tcf12 (Transcription factor 12) induces transcription of [this gene product] [ExTRI; PMID 19917725]
2. Transcription factors without a cited paper, each regulates transcription of [this gene product]: Ctcf [ENCODE-proximal, PAZAR, DoRothEA confidence D]; E2f4, Egr1, Foxp1, Gata3, Hnf4a, Stat1, Tfap2c [PAZAR, DoRothEA confidence D]; Rad21 [ENCODE-proximal]; Smad4 [ReMap, DoRothEA confidence D]

Target: Rprm
Identifier: Q9JJ72
Protein name: Protein reprimo